MapMan bin: Protein biosynthesis > organelle machinery > mitochondrial ribosome > large ribosomal subunit proteome > component mtRPL27
Species: Elaeis guineensis
Database: MapMan bin assignment (PLAZA 5.0)
Identifier: 17.7.1.1.24
Parent bin: Protein biosynthesis > organelle machinery > mitochondrial ribosome > large ribosomal subunit proteome

Genes assigned to this bin (1):
- p5.00_sc00029_p0036
